Fluorobenzoate degradation - Acetobacter oryzifermentans
KEGG pathway asv00364
Organism: Acetobacter oryzifermentans (Prokaryotes > Bacteria > Alphaproteobacteria > Acetobacter)
The steps and any description are KEGG's general ones. This genome's genes are matched to them by orthology.
Only part of this genome's gene assignments is listed here.
Class: Metabolism > Xenobiotics biodegradation and metabolism

Reactions
- 5-Fluoromuconolactone => 2-Maleylacetate. 5-Fluoromuconolactone + H2O <=> 2-Maleylacetate + Hydrofluoric acid (R08120, EC 3.1.1.45). Catalysed by carboxymethylenebutenolidase: WG31_09505.
- 4-Fluoromuconolactone => 2-Maleylacetate. 4-Fluoromuconolactone + H2O <=> 2-Maleylacetate + Hydrofluoric acid (R08121, EC 3.1.1.45). Catalysed by carboxymethylenebutenolidase: WG31_09505.
